Organism: Zea mays. PlantSEED functional roles with their genes and reactions; genes were assigned by protein similarity to curated Arabidopsis enzymes.

UDP-sulfoquinovose synthase (EC 3.13.1.1)
  genes: LOC100282424 (GRMZM2G053322_P01)
  H2O + UDP-6-sulfoquinovose => UDP-glucose + Sulfite
Omega-6 fatty acid desaturase (EC 1.14.19.-)
  genes: GRMZM2G078569_P04, LOC100282744 (GRMZM2G064701_P01), LOC103640919 (GRMZM2G169240_P01), LOC100273207 (GRMZM2G169261_P01), LOC100191328 (GRMZM2G056252_P04), LOC100381639 (GRMZM2G161792_P01), LOC103631986 (GRMZM2G174766_P01)
  O2 + Donor-H2 + Oleoyl-groups <=> 2 H2O + Acceptor + Linoleoyl-groups
  1-(9Z-octadecenoyl)-2-(7Z,10Z-hexadecadienoyl)-3-O-beta-D-galactosyl-sn-glycerol <=> 2 H+ + 1-(9Z,12Z-octadecadienoyl)-2-(7Z,10Z-hexadecadienoyl)-3-O-beta-D-galactosyl-sn-glycerol
  1-(9Z,12Z,15Z-octadecatrienoyl)-2-(7Z-hexadecenoyl)-3-O-beta-D-galactosyl-sn-glycerol <=> 2 H+ + 1-(9Z,12Z,15Z-octadecatrienoyl)-2-(7Z,10Z-hexadecadienoyl)-3-O-beta-D-galactosyl-sn-glycerol
  1-(9Z-octadecenoyl)-2-(7Z,10Z,13Z-hexadecatrienoyl)-3-O-beta-D-galactosyl-sn-glycerol <=> 2 H+ + 1-(9Z,12Z-octadecadienoyl)-2-(7Z,10Z,13Z-hexadecatrienoyl)-3-O-beta-D-galactosyl-sn-glycerol
  1-18:1-2-16:0-digalactosyldiacylglycerol <=> 2 H+ + 1-18:2-2-16:0-digalactosyldiacylglycerol
  1-(9Z-octadecenoyl)-2-(7Z-hexadecenoyl)-3-O-beta-D-galactosyl-sn-glycerol, <=> 2 H+ + 1-(9Z,12Z-octadecadienoyl)-2-(7Z-hexadecenoyl)-3-O-beta-D-galactosyl-sn-glycerol
  1-(9Z-octadecenoyl)-2-(7Z-hexadecenoyl)-3-O-beta-D-galactosyl-sn-glycerol, <=> 2 H+ + 1-(9Z-octadecenoyl)-2-(7Z,10Z-hexadecadienoyl)-3-O-beta-D-galactosyl-sn-glycerol
  1-(9Z-octadecenoyl)-2-(3E-hexadecenoyl)-sn-glycero-3-phospho-(1'-sn-glycerol) <=> 2 H+ + 1-(9Z,12Z-octadecadienoyl)-2-(3E-hexadecenoyl)-sn-glycero-3-phospho-(1'-sn-glycerol)
  1-(9Z,12Z-octadecadienoyl)-2-(7Z-hexadecenoyl)-3-O-beta-D-galactosyl-sn-glycerol <=> 2 H+ + 1-(9Z,12Z-octadecadienoyl)-2-(7Z,10Z-hexadecadienoyl)-3-O-beta-D-galactosyl-sn-glycerol
  1-(9Z-octadecenoyl)-2-hexadecanoyl-3-O-beta-D-galactosyl-sn-glycerol <=> 2 H+ + 1-(9Z,12Z-octadecadienoyl)-2-hexadecanoyl-3-O-beta-D-galactosyl-sn-glycerol
  1-18:1-2-16:0-phosphatidylglycerol <=> 2 H+ + 1-(9Z,12Z-octadecadienoyl)-2-hexadecanoyl-sn-glycero-3-phospho-(1'-sn-glycerol)
Omega-3 fatty acid desaturase (EC 1.14.19.-)
  genes: LOC100281245 (GRMZM2G129209_P01), LOC542222 (GRMZM2G128971_P01), LOC103644592 (GRMZM2G074401_P01), LOC100283566 (GRMZM2G354558_P01)
  1,2-(9Z,12Z-octadecadienoyl)-3-O-beta-D-galactosyl-sn-glycerol <=> 2 H+ + 1-(9Z,12Z-octadecadienoyl)-2-(9Z,12Z,15Z-octadecatrienoyl)-3-O-beta-D-galactosyl-sn-glycerol
  1-16:0-2-18:2-digalactosyldiacylglycerol <=> 2 H+ + 1-16:0-2-18:3-digalactosyldiacylglycerol
  1-(9Z,12Z-octadecadienoyl)-2-hexadecanoyl-3-O-beta-D-galactosyl-sn-glycerol <=> 2 H+ + 1-(9Z,12Z,15Z-octadecatrienoyl)-2-hexadecanoyl-3-O-beta-D-galactosyl-sn-glycerol
  1-(9Z,12Z-octadecadienoyl)-2-(7Z,10Z-hexadecadienoyl)-3-O-beta-D-galactosyl-sn-glycerol <=> 2 H+ + 1-(9Z,12Z,15Z-octadecatrienoyl)-2-(7Z,10Z-hexadecadienoyl)-3-O-beta-D-galactosyl-sn-glycerol
  1-(9Z,12Z-octadecadienoyl)-2-(9Z,12Z,15Z-octadecatrienoyl)-3-O-beta-D-galactosyl-sn-glycerol <=> 2 H+ + 1,2-(9Z,12Z,15Z-octadecatrienoyl)-3-O-beta-D-galactosyl-sn-glycerol
  1-18:2-2-16:0-digalactosyldiacylglycerol <=> 2 H+ + 1-18:3-2-16:0-digalactosyldiacylglycerol
  1-(9Z,12Z-octadecenoyl)-2-(9Z,12Z,15Z-octadecatrienoyl)-3-O-[alpha-D-galactosyl-(1->6)-O-beta-D-galactosyl]-sn-glycerol <=> 2 H+ + 1,2-(9Z,12Z,15Z-octadecatrienoyl)-3-O-[alpha-D-galactosyl-(1->6)-O-beta-D-galactosyl]-sn-glycerol
  1,2-(9Z,12Z-octadecadienoyl)-3-O-[alpha-D-galactosyl-(1->6)-O-beta-D-galactosyl]-sn-glycerol <=> 2 H+ + 1-18:3-2-18:2-digalactosyldiacylglycerol
  1-(9Z,12Z-octadecadienoyl)-2-(7Z-hexadecenoyl)-3-O-beta-D-galactosyl-sn-glycerol <=> 2 H+ + 1-(9Z,12Z,15Z-octadecatrienoyl)-2-(7Z-hexadecenoyl)-3-O-beta-D-galactosyl-sn-glycerol
  1,2-(9Z,12Z-octadecadienoyl)-3-O-[alpha-D-galactosyl-(1->6)-O-beta-D-galactosyl]-sn-glycerol <=> 2 H+ + 1-(9Z,12Z-octadecenoyl)-2-(9Z,12Z,15Z-octadecatrienoyl)-3-O-[alpha-D-galactosyl-(1->6)-O-beta-D-galactosyl]-sn-glycerol
  1-(9Z,12Z-octadecadienoyl)-2-(7Z,10Z-hexadecadienoyl)-3-O-beta-D-galactosyl-sn-glycerol <=> 2 H+ + 1-(9Z,12Z-octadecadienoyl)-2-(7Z,10Z,13Z-hexadecatrienoyl)-3-O-beta-D-galactosyl-sn-glycerol
  1-(9Z,12Z-octadecadienoyl)-2-hexadecanoyl-sn-glycero-3-phospho-(1'-sn-glycerol) <=> 2 H+ + 1-(9Z,12Z,15Z-octadecatrienoyl)-2-hexadecanoyl-sn-glycero-3-phospho-(1'-sn-glycerol)
  1-(9Z,12Z,15Z-octadecatrienoyl)-2-(7Z,10Z-hexadecadienoyl)-3-O-beta-D-galactosyl-sn-glycerol <=> 2 H+ + 1-(9Z,12Z,15Z-octadecatrienoyl)-2-(7Z,10Z,13Z-hexadecatrienoyl)-3-O-beta-D-galactosyl-sn-glycerol
  1-(9Z,12Z-octadecadienoyl)-2-(3E-hexadecenoyl)-sn-glycero-3-phospho-(1'-sn-glycerol) <=> 2 H+ + 1-(9Z,12Z,15Z-octadecatrienoyl)-2-(3E-hexadecenoyl)-sn-glycero-3-phospho-(1'-sn-glycerol)
  1,2-(9Z,12Z-octadecadienoyl)-3-O-beta-D-galactosyl-sn-glycerol <=> 2 H+ + 1-18:3-2-18:2-monogalactosyldiacylglycerol
  1-18:3-2-18:2-monogalactosyldiacylglycerol <=> 2 H+ + 1,2-(9Z,12Z,15Z-octadecatrienoyl)-3-O-beta-D-galactosyl-sn-glycerol
  1-(9Z-octadecenoyl)-2-(7Z,10Z-hexadecadienoyl)-3-O-beta-D-galactosyl-sn-glycerol <=> 2 H+ + 1-(9Z-octadecenoyl)-2-(7Z,10Z,13Z-hexadecatrienoyl)-3-O-beta-D-galactosyl-sn-glycerol
  1-18:3-2-18:2-digalactosyldiacylglycerol <=> 2 H+ + 1,2-(9Z,12Z,15Z-octadecatrienoyl)-3-O-[alpha-D-galactosyl-(1->6)-O-beta-D-galactosyl]-sn-glycerol
  1-(9Z,12Z-octadecadienoyl)-2-(7Z,10Z,13Z-hexadecatrienoyl)-3-O-beta-D-galactosyl-sn-glycerol <=> 2 H+ + 1-(9Z,12Z,15Z-octadecatrienoyl)-2-(7Z,10Z,13Z-hexadecatrienoyl)-3-O-beta-D-galactosyl-sn-glycerol
Digalactosyldiacylglycerol synthase (EC 2.4.1.241)
  genes: LOC100286172 (GRMZM2G092588_P03), AC233887.1_FGP006, LOC100383181 (GRMZM2G175453_P01), LOC100382823 (GRMZM2G098667_P01), LOC100277520 (GRMZM2G160452_P01)
  1-(9Z,12Z-octadecadienoyl)-2-hexadecanoyl-3-O-beta-D-galactosyl-sn-glycerol + UDP-D-galactopyranose <=> UDP + H+ + 1-18:2-2-16:0-digalactosyldiacylglycerol
  1-(9Z-octadecenoyl)-2-hexadecanoyl-3-O-beta-D-galactosyl-sn-glycerol + UDP-D-galactopyranose <=> UDP + H+ + 1-18:1-2-16:0-digalactosyldiacylglycerol
  1-(9Z,12Z,15Z-octadecatrienoyl)-2-hexadecanoyl-3-O-beta-D-galactosyl-sn-glycerol + UDP-D-galactopyranose <=> UDP + H+ + 1-18:3-2-16:0-digalactosyldiacylglycerol
Monogalactosyldiacylglycerol synthase (EC 2.4.1.46)
  genes: LOC100383973 (GRMZM2G141320_P01), LOC100281388 (GRMZM2G178892_P01), LOC100274282 (GRMZM2G142873_P01)
  UDP-galactose + 1,2-Diacyl-sn-glycerol <=> UDP + H+ + D-Galactosyl-12-diacyl-glycerols
UDP-sulfoquinovose:DAG sulfoquinovosyltransferase (EC 2.4.1.-)
  genes: LOC100283642 (GRMZM2G117153_P01), LOC100192061 (GRMZM2G100652_P04), LOC103634168 (GRMZM2G049190_P01), LOC100277683 (GRMZM2G477503_P01)
  UDP-6-sulfoquinovose + 1,2-Diacyl-sn-glycerol <=> UDP + H+ + SULFOQUINOVOSYLDIACYLGLYCEROL

PlantSEED subsystem: Glycosylglycerides biosynthesis.
Class: Lipids
MetaCyc pathways covered: galactolipid biosynthesis I; glycolipid desaturation; sulfoquinovosyl diacylglycerol biosynthesis